Adenosylcobalamin biosynthesis in Tangfeifania diversioriginum

Class: Cofactor biosynthesis. Proteins placed by automatic annotation (unreviewed entries).

Sub-pathway: adenosylcobalamin from cob(II)yrinate a,c-diamide
Step 2 of 7: corrinoid adenosyltransferase (EC 2.5.1.17). Genes: SAMN05444280_12258 (A0A1M6K6U0)
  2 cob(II)yrinate a,c diamide + reduced [electron-transfer flavoprotein] + 2 ATP = 2 adenosylcob(III)yrinate a,c-diamide + 2 triphosphate + oxidized [electron-transfer flavoprotein] + 3 H(+) [RHEA:11528]
  2 cob(II)alamin + reduced [electron-transfer flavoprotein] + 2 ATP = 2 adenosylcob(III)alamin + 2 triphosphate + oxidized [electron-transfer flavoprotein] + 3 H(+) [RHEA:28671]
